CDP-diacylglycerol biosynthesis in Mycoplasma testudineum

Class: Phospholipid metabolism. Proteins placed by automatic annotation (unreviewed entries).

Sub-pathway: CDP-diacylglycerol from sn-glycerol 3-phosphate
Step 3 of 3: phosphatidate cytidylyltransferase (EC 2.7.7.41). Genes: EI74_0047 (A0A4R6IJA7)
  a 1,2-diacyl-sn-glycero-3-phosphate + CTP + H(+) = a CDP-1,2-diacyl-sn-glycerol + diphosphate [RHEA:16229]
